One subsystem of EMBL GEMs Calderihabitans maritimus KKC1, a genome-scale metabolic model of Calderihabitans maritimus KKC1: 22 reactions and 32 genes.
The model file names no subsystems; reactions are grouped by the subsystem or pathway that their identifiers have in BiGG, VMH, KEGG or MetaCyc, so a group may be only a fragment of its pathway.

1. 3-deoxy-D-arabino-heptulosonate 7-phosphate synthetase, EC 2.5.1.54
   D-Erythrose 4-phosphate + H2O + Phosphoenolpyruvate -> 2-Dehydro-3-deoxy-D-arabino-heptonate 7-phosphate + Phosphate  (cytosol)
   Genes: WP_088552635.1 or WP_088554839.1

2. 3-dehydroquinate synthase, EC 4.2.3.4
   2-Dehydro-3-deoxy-D-arabino-heptonate 7-phosphate -> 3-Dehydroquinate + Phosphate  (cytosol)
   Genes: WP_088555135.1

3. 3-dehydroquinate dehydratase, irreversible, EC 4.2.1.10
   3-Dehydroquinate -> 3-Dehydroshikimate + H2O  (cytosol)
   Genes: WP_088555150.1

4. Shikimate dehydrogenase, EC 1.1.1.282
   3-Dehydroshikimate + H+ + NADPH <-> NADP+ + Shikimate  (cytosol)
   Genes: WP_088555132.1

5. Shikimate kinase, EC 2.7.1.71
   ATP + Shikimate -> ADP + H+ + Shikimate 5-phosphate  (cytosol)
   Genes: WP_088555134.1

6. 3-phosphoshikimate 1-carboxyvinyltransferase, EC 2.5.1.19
   Phosphoenolpyruvate + Shikimate 5-phosphate <-> 5-O-(1-Carboxyvinyl)-3-phosphoshikimate + Phosphate  (cytosol)
   Genes: WP_088554409.1

7. Chorismate synthase, EC 4.2.3.5
   5-O-(1-Carboxyvinyl)-3-phosphoshikimate -> Chorismate + Phosphate  (cytosol)
   Genes: WP_088555196.1

8. Anthranilate synthase, EC 4.1.3.27
   Chorismate + L-Glutamine -> Anthranilate + L-Glutamate + H+ + Pyruvate  (cytosol)
   Genes: WP_088552596.1 or WP_088553882.1 or (WP_088552596.1 and WP_088552597.1) or (WP_088552597.1 and WP_088552874.1)

9. Anthranilate phosphoribosyltransferase, EC 2.4.2.18
   Anthranilate + 5-Phospho-alpha-D-ribose 1-diphosphate -> Diphosphate + N-(5-Phospho-D-ribosyl)anthranilate  (cytosol)
   Genes: WP_088552595.1 or WP_088552596.1

10. Phosphoribosylanthranilate isomerase (irreversible), EC 5.3.1.24
   N-(5-Phospho-D-ribosyl)anthranilate -> 1-(2-Carboxyphenylamino)-1-deoxy-D-ribulose 5-phosphate  (cytosol)
   Genes: WP_088552593.1

11. Indole-3-glycerol-phosphate synthase, EC 4.1.1.48
   1-(2-Carboxyphenylamino)-1-deoxy-D-ribulose 5-phosphate + H+ -> C'-(3-Indolyl)-glycerol 3-phosphate + CO2 + H2O  (cytosol)
   Genes: WP_088552594.1

12. Tryptophan synthase (indoleglycerol phosphate), EC 4.2.1.20
   C'-(3-Indolyl)-glycerol 3-phosphate + L-Serine -> Glyceraldehyde 3-phosphate + H2O + L-Tryptophan  (cytosol)
   Genes: (WP_088552591.1 and WP_088552592.1) or (WP_088552591.1 and WP_088552908.1)

13. Tryptophan synthase (indoleglycerol phosphate), EC 4.2.1.20
   C'-(3-Indolyl)-glycerol 3-phosphate -> Glyceraldehyde 3-phosphate + Indole  (cytosol)
   Genes: WP_088552591.1

14. Tryptophan synthase (indole), EC 4.2.1.20
   Indole + L-Serine -> H2O + L-Tryptophan  (cytosol)
   Genes: WP_088552592.1 or WP_088552908.1

15. Phenylalanine transaminase, EC 2.6.1.9
   2-Oxoglutarate + L-Phenylalanine <-> L-Glutamate + Phenylpyruvate  (cytosol)
   Genes: WP_088552830.1 or WP_088553344.1 or WP_088554986.1

16. Tyrosine transaminase, EC 2.6.1.1, 2.6.1.5, 2.6.1.57
   2-Oxoglutarate + L-Tyrosine <-> 3-(4-Hydroxyphenyl)pyruvate + L-Glutamate  (cytosol)
   Genes: WP_088552830.1 or WP_088553344.1 or WP_088554986.1

17. Indolepyruvate ferredoxin oxidoreductase (hydroxyphenylpyvurate)
   3-(4-Hydroxyphenyl)pyruvate + CoA + Ferredoxin (oxidized form 4:2) <-> CO2 + H+ + 4 Hydroxyphenylacetyl CoA C29H42N7O18P3S + Ferredoxin (reduced form 4:2)  (cytosol)
   Genes: (WP_088552466.1 and WP_088552467.1) or (WP_088553730.1 and WP_088553731.1 and WP_088553732.1 and WP_088553733.1)

18. Indolepyruvate ferredoxin oxidoreductase (phenylpyvurate)
   CoA + Phenylpyruvate + Ferredoxin (oxidized form 4:2) <-> CO2 + H+ + Phenylacetyl-CoA + Ferredoxin (reduced form 4:2)  (cytosol)
   Genes: (WP_088552466.1 and WP_088552467.1) or (WP_088553730.1 and WP_088553731.1 and WP_088553732.1 and WP_088553733.1)

19. Indolepyruvate ferredoxin oxidoreductase
   CoA + Indolepyruvate + Ferredoxin (oxidized form 4:2) <-> CO2 + H+ + Ferredoxin (reduced form 4:2) + S-2-(indol-3-yl)acetyl-CoA  (cytosol)
   Genes: (WP_088552466.1 and WP_088552467.1) or (WP_088553730.1 and WP_088553731.1 and WP_088553732.1 and WP_088553733.1)

20. Chorismate mutase, EC 5.4.99.5
   Chorismate -> Prephenate  (cytosol)
   Genes: WP_088552587.1 or WP_088552604.1 or WP_088554428.1 or WP_088554839.1

21. Prephenate dehydrogenase, EC 1.3.1.12
   NAD+ + Prephenate -> 3-(4-Hydroxyphenyl)pyruvate + CO2 + NADH  (cytosol)
   Genes: WP_088552586.1 or WP_088554465.1

22. Prephenate dehydratase, EC 4.2.1.91
   H+ + Prephenate -> CO2 + H2O + Phenylpyruvate  (cytosol)
   Genes: WP_088552587.1

Genes: WP_088552595.1, WP_088552596.1, WP_088553882.1, WP_088552597.1, WP_088552874.1, WP_088552587.1, WP_088552604.1, WP_088554428.1, WP_088554839.1, WP_088555196.1, WP_088552635.1, WP_088555135.1, WP_088555150.1, WP_088552594.1, WP_088552466.1, WP_088552467.1, WP_088553730.1, WP_088553731.1, WP_088553732.1, WP_088553733.1, WP_088552830.1, WP_088553344.1, WP_088554986.1, WP_088552586.1, WP_088554465.1, WP_088552593.1, WP_088554409.1, WP_088555132.1, WP_088555134.1, WP_088552591.1, WP_088552592.1, WP_088552908.1

Subsystem: Tyrosine, Tryptophan, and Phenylalanine Metabolism